Benzoate degradation - Aurantimonas sp. HBX-1
KEGG pathway aub00362
Organism: Aurantimonas sp. HBX-1 (Prokaryotes > Bacteria > Alphaproteobacteria > Aurantimonas)
Genes are placed on KEGG's reference pathway by orthology. The organism may not use every step.
Only part of this genome's gene assignments is listed here.
Class: Metabolism > Xenobiotics biodegradation and metabolism

## Catechol ortho-cleavage, catechol => 3-oxoadipate (module M00568, partly present)
1. Catechol => cis,cis-Muconate. Reaction R00817.
2. cis,cis-Muconate <=> (S)-5-Oxo-2,5-dihydrofuran-2-acetate (R06989, EC 5.5.1.1). Catalysed by muconate cycloisomerase: LXB15_20750.
3. (S)-5-Oxo-2,5-dihydrofuran-2-acetate <=> 2-Oxo-2,3-dihydrofuran-5-acetate. Reaction R06990.
4. 2-Oxo-2,3-dihydrofuran-5-acetate => 3-Oxoadipate. 2-Oxo-2,3-dihydrofuran-5-acetate + H2O <=> 3-Oxoadipate (R02991, EC 3.1.1.24). Catalysed by 3-oxoadipate enol-lactonase: pcaD (LXB15_03840).

## Further reactions
  3-Oxoadipyl-CoA => Succinyl-CoA + Acetyl-CoA. Succinyl-CoA + Acetyl-CoA <=> CoA + 3-Oxoadipyl-CoA (R00829, EC 2.3.1.174). Catalysed by 3-oxoadipyl-CoA thiolase: pcaF (LXB15_00695).
  3,4-Dihydroxybenzoate => 3-Carboxy-cis,cis-muconate. 3,4-Dihydroxybenzoate + Oxygen <=> 3-Carboxy-cis,cis-muconate (R01631, EC 1.13.11.3). Catalysed by protocatechuate 3,4-dioxygenase, alpha subunit: pcaG (LXB15_14715); protocatechuate 3,4-dioxygenase, beta subunit: pcaH (LXB15_14710).
  3-Carboxy-cis,cis-muconate => 2-Carboxy-2,5-dihydro-5-oxofuran-2-acetate. 2-Carboxy-2,5-dihydro-5-oxofuran-2-acetate <=> 3-Carboxy-cis,cis-muconate (R03307, EC 5.5.1.2). Catalysed by 3-carboxy-cis,cis-muconate cycloisomerase: LXB15_03845.
  2-Carboxy-2,5-dihydro-5-oxofuran-2-acetate <=> 2-Oxo-2,3-dihydrofuran-5-acetate. 2-Carboxy-2,5-dihydro-5-oxofuran-2-acetate <=> 2-Oxo-2,3-dihydrofuran-5-acetate + CO2 (R03470, EC 4.1.1.44). Catalysed by 4-carboxymuconolactone decarboxylase: pcaC (LXB15_14705), LXB15_19580, LXB15_19875.
  4-Hydroxybenzoate <=> 3,4-Dihydroxybenzoate. 4-Hydroxybenzoate + Oxygen + NADPH + H+ <=> 3,4-Dihydroxybenzoate + NADP+ + H2O (R01298, EC 1.14.13.2). Catalysed by p-hydroxybenzoate 3-monooxygenase: pobA (LXB15_14730).
  3-Hydroxypimeloyl-CoA => 3-Oxopimeloyl-CoA. 3-Hydroxypimeloyl-CoA + NAD+ <=> 3-Oxopimeloyl-CoA + NADH + H+ (R05305, EC 1.1.1.35). Catalysed by 3-hydroxyacyl-CoA dehydrogenase / enoyl-CoA hydratase / 3-hydroxybutyryl-CoA epimerase: LXB15_15840.
  Glutaryl-CoA => Crotonoyl-CoA. Glutaryl-CoA + Electron-transferring flavoprotein <=> Crotonoyl-CoA + Reduced electron-transferring flavoprotein + CO2 (R02488, EC 1.3.8.6). Catalysed by glutaryl-CoA dehydrogenase: LXB15_08025.
  Crotonoyl-CoA => (S)-3-Hydroxybutanoyl-CoA. (S)-3-Hydroxybutanoyl-CoA <=> Crotonoyl-CoA + H2O (R03026, EC 4.2.1.17). Catalysed by enoyl-CoA hydratase: LXB15_05520; 3-hydroxyacyl-CoA dehydrogenase / enoyl-CoA hydratase / 3-hydroxybutyryl-CoA epimerase: LXB15_15840.
  Acetoacetyl-CoA => Acetyl-CoA. 2 Acetyl-CoA <=> CoA + Acetoacetyl-CoA (R00238, EC 2.3.1.9). Catalysed by acetyl-CoA C-acetyltransferase: LXB15_01320, LXB15_02185, LXB15_03410.
